Organism: Capsicum annuum
Source: MapMan bin assignment (PLAZA 5.0)

Glutamine:fructose-6-phosphate amidotransferase (1):
CAN.G1619.1

Glucosamine 6-phosphate (1):
CAN.G397.49

Mutase (1):
CAN.G799.17

Pyrophosphorylase (1):
CAN.G149.2

MapMan bin: Carbohydrate metabolism > nucleotide sugar biosynthesis > UDP-N-acetylglucosamine biosynthesis > de novo biosynthesis
Identifier: 3.13.9.1
Parent bin: Carbohydrate metabolism > nucleotide sugar biosynthesis > UDP-N-acetylglucosamine biosynthesis
Child terms with annotated genes: Carbohydrate metabolism > nucleotide sugar biosynthesis > UDP-N-acetylglucosamine biosynthesis > de novo biosynthesis > glutamine:fructose-6-phosphate amidotransferase (1); Carbohydrate metabolism > nucleotide sugar biosynthesis > UDP-N-acetylglucosamine biosynthesis > de novo biosynthesis > glucosamine 6-phosphate N-acetyltransferase (1); Carbohydrate metabolism > nucleotide sugar biosynthesis > UDP-N-acetylglucosamine biosynthesis > de novo biosynthesis > N-acetylglucosamine-phosphate mutase (1); Carbohydrate metabolism > nucleotide sugar biosynthesis > UDP-N-acetylglucosamine biosynthesis > de novo biosynthesis > UDP-N-acetylglucosamine pyrophosphorylase (1)
